23S rRNA modification in Rhodoferax ferrireducens T118 DSM 15236

Genome GCF_000013605.1 (Betaproteobacteria); 8 of 12 orthologous groups present.

- RlmE, 23S rRNA U2552 (ribose-2'-O)-methylase RlmE/FtsJ (COG0293; EC 2.1.1.166): RFER_RS10160 (WP_011464303.1, 224 aa)
  uridine(2552) in 23S rRNA + S-adenosyl-L-methionine = 2'-O-methyluridine(2552) in 23S rRNA + S-adenosyl-L-homocysteine + H(+)
- RlmH, 23S rRNA pseudoU1915 N3-methylase RlmH (COG1576; EC 2.1.1.177): RFER_RS10515 (WP_011464373.1, 155 aa)
  pseudouridine(1915) in 23S rRNA + S-adenosyl-L-methionine = N(3)-methylpseudouridine(1915) in 23S rRNA + S-adenosyl-L-homocysteine + H(+)
- RlmJ, 23S rRNA A2030 N6-methylase RlmJ (COG2961; EC 2.1.1.266): RFER_RS03580 (WP_011463043.1, 318 aa)
  adenosine(2030) in 23S rRNA + S-adenosyl-L-methionine = N(6)-methyladenosine(2030) in 23S rRNA + S-adenosyl-L-homocysteine + H(+)
- RlmK, 23S rRNA G2069 N7-methylase RlmK or C1962 C5-methylase RlmI (COG1092; EC 2.1.1.264): RFER_RS17425 (WP_011465712.1, 393 aa)
  guanosine(2069) in 23S rRNA + S-adenosyl-L-methionine = N(2)-methylguanosine(2069) in 23S rRNA + S-adenosyl-L-homocysteine + H(+)
- RlmL, 23S rRNA G2445 N2-methylase RlmL (COG0116; EC 2.1.1.173): RFER_RS03885 (WP_011463102.1, 428 aa)
  guanosine(2445) in 23S rRNA + S-adenosyl-L-methionine = N(2)-methylguanosine(2445) in 23S rRNA + S-adenosyl-L-homocysteine + H(+)
- RlmN, 23S rRNA A2503 and tRNA A37 adenine C2-methylase RlmN (COG0820; EC 2.1.1.192): RFER_RS11660 (WP_011464596.1, 382 aa)
  (1) adenosine(2503) in 23S rRNA + 2 reduced [2Fe-2S]-[ferredoxin] + 2 S-adenosyl-L-methionine = 2-methyladenosine(2503) in 23S rRNA + 5'-deoxyadenosine + L-methionine + 2 oxidized [2Fe-2S]-[ferredoxin] + S-adenosyl-L-homocysteine. (2) adenosine(37) in tRNA + 2 reduced [2Fe-2S]-[ferredoxin] + 2 S-adenosyl-L-methionine = 2-methyladenosine(37) in tRNA + 5'-deoxyadenosine + L-methionine + 2 oxidized [2Fe-2S]-[ferredoxin] + S-adenosyl-L-homocysteine
- RlhA, 23S rRNA C2501 and tRNA U34 5'-hydroxylation protein RlhA/YrrN/YrrO (COG0826): RFER_RS00685 (WP_011462468.1, 302 aa), RFER_RS00690 (WP_041791162.1, 352 aa), RFER_RS06965 (WP_011463686.1, 452 aa), RFER_RS12190 (WP_011464699.1, 672 aa)
- RluA, 23S rRNA- or tRNA-specific pseudouridine synthase RluA (COG0564; EC 5.4.99.28;EC 5.4.99.29): RFER_RS08715 (WP_011464018.1, 346 aa), RFER_RS09580 (WP_011464189.1, 302 aa), RFER_RS11680 (WP_011464600.1, 334 aa), RFER_RS13985 (WP_011465043.1, 215 aa)
  uridine(32) in tRNA = pseudouridine(32) in tRNA; uridine(746) in 23S rRNA = pseudouridine(746) in 23S rRNA
Not found in this genome: RlmF (COG3129), RlmM (COG2933), MrnC (COG1939), YhaM (COG3481)
